bipolar disorder pathway
Chinchilla lanigera, Rat Genome Database Pathway Ontology annotations

As categorized by the DSM-IV, bipolar disorder is a form of mood disorder characterized by a variation of mood between a phase of manic or hypomanic elation, hyperactivity and hyper imagination, and a depressive phase of inhibition, slowness to conceive ideas and move, and anxiety or sadness. Together these form what is commonly known as manic depression. Manic depression, with its two principal sub-types, bipolar disorder and major depression, was first clinically described near the end of the 19th century by psychiatrist Emil Kraepelin, who published his account of the disease in his Textbook of Psychiatry. DSM-IV is the Diagnostic and Statistical Manual of Mental Disorders, published by the American Psychiatric Association, is the handbook used most often in diagnosing mental disorders in the United States and other countries.

Identifier: PW:0000242
Parent terms: is a neuropsychiatric disease pathway
Evidence codes: ISO sequence orthology

Genes annotated directly (1):
- Sstr5 (somatostatin receptor 5): ISO PMID:12192619
